Organism: Cyanidioschyzon merolae strain 10D. Proteins placed by automatic annotation (unreviewed entries).

Sub-pathway: acetoacetate and fumarate from L-phenylalanine
Step 6 of 6: fumarylacetoacetase (EC 3.7.1.2). Genes: CYME_CMQ154C (M1VKL1)
  4-fumarylacetoacetate + H2O = acetoacetate + fumarate + H(+) [RHEA:10244]

Not placed at a step:
Other members. Genes: CYME_CMI106C (M1UR02)

Pathway: L-phenylalanine degradation (amino-acid degradation) in Cyanidioschyzon merolae strain 10D.
